7-cyano-7-deazaguanine biosynthesis in Sphingomonas mucosissima

Class: Purine metabolism. Proteins placed by automatic annotation (unreviewed entries).

Member: 7-carboxy-7-deazaguanine synthase (EC 4.3.99.3). Genes: queE (SPMU_12500, A0A245ZT33)
  6-carboxy-5,6,7,8-tetrahydropterin + H(+) = 7-carboxy-7-carbaguanine + NH4(+) [RHEA:27974]
Member: 7-cyano-7-deazaguanine synthase (EC 6.3.4.20). Genes: queC (SPMU_12510, A0A245ZT27)
  7-carboxy-7-carbaguanine + NH4(+) + 2 ATP = 7-cyano-7-carbaguanine + 2 AMP + 2 diphosphate + 2 H(+) [RHEA:27982]
